Lus10006547.g targets
Linum usitatissimum, PlantRegMap

Targets with a motif in a conserved element (41):
Lus10018933.g, Lus10038813.g, Lus10017306.g, Lus10014920.g, Lus10002868.g, Lus10036986.g, Lus10029143.g, Lus10016515.g, Lus10025042.g, Lus10012529.g, Lus10037785.g, Lus10030727.g, Lus10003330.g, Lus10020486.g, Lus10042431.g, Lus10016041.g, Lus10013209.g, Lus10016610.g, Lus10016284.g, Lus10007105.g, Lus10016552.g, Lus10010732.g, Lus10012032.g, Lus10018432.g, Lus10041563.g,
Lus10017067.g, Lus10012528.g, Lus10028184.g, Lus10012294.g, Lus10013394.g, Lus10035647.g, Lus10006218.g, Lus10028984.g, Lus10035648.g, Lus10015980.g, Lus10003373.g, Lus10003873.g, Lus10026876.g, Lus10009190.g, Lus10036677.g, Lus10041564.g
